TRNA-queuosine biosynthesis in Aeromicrobium phoceense

Class: tRNA modification. Proteins placed by automatic annotation (unreviewed entries).

Member: tRNA-guanosine(34) preQ1 transglycosylase (EC 2.4.2.29). Genes: tgt (H1W00_12925, A0A838XH46)
  7-aminomethyl-7-carbaguanine + guanosine(34) in tRNA = 7-aminomethyl-7-carbaguanosine(34) in tRNA + guanine [RHEA:24104]
